Pinene, camphor and geraniol degradation - Allofrancisella heilbronnii W12-1067
KEGG pathway ahei00907
Organism: Allofrancisella heilbronnii W12-1067
The steps and any description are KEGG's general ones. This genome's genes are matched to them by orthology.
Only part of this genome's gene assignments is listed here.
Class: Metabolism > Metabolism of terpenoids and polyketides

Reactions:
  7-Methyl-3-oxo-6-octenoyl-CoA => 5-Methylhex-4-enoyl-CoA. 7-Methyl-3-oxo-6-octenoyl-CoA + CoA <=> 5-Methylhex-4-enoyl-CoA + Acetyl-CoA (R08091, EC 2.3.1.16). Catalysed by acetyl-CoA acyltransferase: FRA_02030.
  5-Methyl-3-oxo-4-hexenoyl-CoA => 3-Methylcrotonyl-CoA. 5-Methyl-3-oxo-4-hexenoyl-CoA + CoA <=> 3-Methylcrotonyl-CoA + Acetyl-CoA (R08095, EC 2.3.1.16). Catalysed by acetyl-CoA acyltransferase: FRA_02030.
